A KEGG organism pathway
Organism: Sphingobium xenophagum (Prokaryotes > Bacteria > Alphaproteobacteria > Sphingobium)
Projected from a reference pathway through KEGG orthologs, so not all of it need apply to this organism.

Reaction sequence 1 (genes listed for only part of it)
1. D-Erythrose 4-phosphate <=> 4-Phospho-D-erythronate. Reaction R01825. No gene is listed for this step.
2. 4-Phospho-D-erythronate <=> 2-Oxo-3-hydroxy-4-phosphobutanoate. Reaction R04210. No gene is listed for this step.
3. 2-Oxo-3-hydroxy-4-phosphobutanoate <=> O-Phospho-4-hydroxy-L-threonine. O-Phospho-4-hydroxy-L-threonine + 2-Oxoglutarate <=> 2-Oxo-3-hydroxy-4-phosphobutanoate + L-Glutamate (R05085, EC 2.6.1.52). Catalysed by phosphoserine aminotransferase: CJD35_07115.
4. O-Phospho-4-hydroxy-L-threonine => 2-Amino-3-oxo-4-phosphonooxybutyrate. O-Phospho-4-hydroxy-L-threonine + NAD+ <=> 2-Amino-3-oxo-4-phosphonooxybutyrate + NADH + H+ (R05681, EC 1.1.1.262). Catalysed by 4-hydroxythreonine-4-phosphate dehydrogenase: CJD35_09480.
5. 2-Amino-3-oxo-4-phosphonooxybutyrate => 3-Amino-2-oxopropyl phosphate. 2-Amino-3-oxo-4-phosphonooxybutyrate <=> 3-Amino-2-oxopropyl phosphate + CO2 (R07406, EC 1.1.1.262). Catalysed by 4-hydroxythreonine-4-phosphate dehydrogenase: CJD35_09480.
6. 3-Amino-2-oxopropyl phosphate => Pyridoxine phosphate. 3-Amino-2-oxopropyl phosphate + 1-Deoxy-D-xylulose 5-phosphate <=> Pyridoxine phosphate + Orthophosphate + 2 H2O (R05838, EC 2.6.99.2). Catalysed by pyridoxine 5-phosphate synthase: CJD35_08265.
7. Pyridoxine phosphate => Pyridoxal phosphate. Pyridoxine phosphate + Oxygen <=> Hydrogen peroxide + Pyridoxal phosphate (R00278, EC 1.4.3.5). Catalysed by pyridoxamine 5'-phosphate oxidase: pdxH (CJD35_07165).

Further reactions
O-Phospho-4-hydroxy-L-threonine => 4-Hydroxy-L-threonine. O-Phospho-4-hydroxy-L-threonine + H2O <=> 4-Hydroxy-L-threonine + Orthophosphate (R05086, EC 4.2.3.1). Catalysed by threonine synthase: thrC (CJD35_02065), CJD35_08310.
Pyridoxine <=> Pyridoxal. Pyridoxine + Oxygen <=> Pyridoxal + Hydrogen peroxide (R01711, EC 1.4.3.5). Catalysed by pyridoxamine 5'-phosphate oxidase: pdxH.
Pyridoxamine phosphate => Pyridoxal phosphate. Pyridoxamine phosphate + H2O + Oxygen <=> Pyridoxal phosphate + Ammonia + Hydrogen peroxide (R00277, EC 1.4.3.5). Catalysed by pyridoxamine 5'-phosphate oxidase: pdxH.
Pyridoxamine <=> Pyridoxal. Pyridoxamine + H2O + Oxygen <=> Pyridoxal + Ammonia + Hydrogen peroxide (R01710, EC 1.4.3.5). Catalysed by pyridoxamine 5'-phosphate oxidase: pdxH.

The pathway described above: Vitamin B6 metabolism - Sphingobium xenophagum
KEGG pathway shyd00750
Class: Metabolism > Metabolism of cofactors and vitamins
